# Integrated stress response (ISR) signaling pathway - Bacterium AB1
KEGG pathway baab04156
Organism: Bacterium AB1 (Prokaryotes > Bacteria > unclassified Bacteria)
Genes are placed on KEGG's reference pathway by orthology. The organism may not use every step.
Only part of this genome's gene assignments is listed here.
Class: Cellular Processes > Cell growth and death

Genes
- dnaK (AB837_00232): molecular chaperone DnaK [K04043]
- groL1 (AB837_00176): chaperonin GroEL [K04077; EC 5.6.1.7]
